S-adenosyl-L-methionine biosynthesis in Virgibacillus pantothenticus

Class: Amino-acid biosynthesis. Proteins placed by automatic annotation (unreviewed entries).

Sub-pathway: S-adenosyl-L-methionine from L-methionine
Step 1 of 1: methionine adenosyltransferase (EC 2.5.1.6). Genes: metK (AFK71_09980, A0A0L0QK16), metK (AFK71_04920, A0A0L0QUA0)
  L-methionine + ATP + H2O = S-adenosyl-L-methionine + phosphate + diphosphate [RHEA:21080]
